Organism: Muricoccus nepalensis. Proteins placed by automatic annotation (unreviewed entries).

Other members. Genes: EAH89_28955 (A0A502EVX1), EAH89_24655 (A0A502FAK9), EAH89_00260 (A0A502GFZ2), EAH89_00275 (A0A502GHI1), EAH89_00280 (A0A502GJS0)

Pathway: alginate biosynthesis (glycan biosynthesis) in Muricoccus nepalensis.
